Valine, leucine and isoleucine biosynthesis - Streptomyces subrutilus
KEGG pathway ssub00290
Organism: Streptomyces subrutilus (Prokaryotes > Bacteria > Actinomycetota > Streptomyces)
The steps and any description are KEGG's general ones. This genome's genes are matched to them by orthology.
Class: Metabolism > Amino acid metabolism

Valine/isoleucine biosynthesis, pyruvate => valine / 2-oxobutanoate => isoleucine (module M00019, complete in this genome)
Step 1: Pyruvate => (S)-2-Acetolactate. (S)-2-Acetolactate + CO2 <=> 2 Pyruvate (R00226, EC 2.2.1.6). Catalysed by acetolactate synthase I/II/III large subunit: CP968_10185, CP968_21425; acetolactate synthase I/III small subunit: ilvN (CP968_10180).
Step 2: (S)-2-Acetolactate <=> 3-Hydroxy-3-methyl-2-oxobutanoic acid (R05071, EC 1.1.1.86). Catalysed by ketol-acid reductoisomerase: ilvC (CP968_10175).
Step 3: 3-Hydroxy-3-methyl-2-oxobutanoic acid <=> (R)-2,3-Dihydroxy-3-methylbutanoate. (R)-2,3-Dihydroxy-3-methylbutanoate + NADP+ <=> 3-Hydroxy-3-methyl-2-oxobutanoic acid + NADPH + H+ (R04440, EC 1.1.1.86). Catalysed by ketol-acid reductoisomerase: ilvC.
  Alternative to steps 2-3: (S)-2-Acetolactate => (R)-2,3-Dihydroxy-3-methylbutanoate. (R)-2,3-Dihydroxy-3-methylbutanoate + NADP+ <=> (S)-2-Acetolactate + NADPH + H+ (R04439, EC 1.1.1.86). Catalysed by ketol-acid reductoisomerase: ilvC.
Step 4: (R)-2,3-Dihydroxy-3-methylbutanoate => 3-Methyl-2-oxobutanoic acid. (R)-2,3-Dihydroxy-3-methylbutanoate <=> 3-Methyl-2-oxobutanoic acid + H2O (R04441, EC 4.2.1.9). Catalysed by dihydroxy-acid dehydratase: CP968_14965.
Step 5: 3-Methyl-2-oxobutanoic acid => L-Valine. L-Valine + 2-Oxoglutarate <=> 3-Methyl-2-oxobutanoic acid + L-Glutamate (R01214, EC 2.6.1.42). Catalysed by branched-chain amino acid aminotransferase: CP968_10120, CP968_26845.
Step 6: New starting compound: 2-Oxobutanoate => (S)-2-Aceto-2-hydroxybutanoate. Pyruvate + 2-Oxobutanoate <=> (S)-2-Aceto-2-hydroxybutanoate + CO2 (R08648, EC 2.2.1.6). Catalysed by acetolactate synthase I/II/III large subunit: CP968_10185, CP968_21425; acetolactate synthase I/III small subunit: ilvN.
Step 7: (S)-2-Aceto-2-hydroxybutanoate <=> (R)-3-Hydroxy-3-methyl-2-oxopentanoate (R05069, EC 1.1.1.86). Catalysed by ketol-acid reductoisomerase: ilvC.
Step 8: (R)-3-Hydroxy-3-methyl-2-oxopentanoate <=> (R)-2,3-Dihydroxy-3-methylpentanoate. (R)-2,3-Dihydroxy-3-methylpentanoate + NADP+ <=> (R)-3-Hydroxy-3-methyl-2-oxopentanoate + NADPH + H+ (R05068, EC 1.1.1.86). Catalysed by ketol-acid reductoisomerase: ilvC.
Step 9: (R)-2,3-Dihydroxy-3-methylpentanoate => (S)-3-Methyl-2-oxopentanoic acid. (R)-2,3-Dihydroxy-3-methylpentanoate <=> (S)-3-Methyl-2-oxopentanoic acid + H2O (R05070, EC 4.2.1.9). Catalysed by dihydroxy-acid dehydratase: CP968_14965.
Step 10: (S)-3-Methyl-2-oxopentanoic acid => L-Isoleucine. L-Isoleucine + 2-Oxoglutarate <=> (S)-3-Methyl-2-oxopentanoic acid + L-Glutamate (R02199, EC 2.6.1.42). Catalysed by branched-chain amino acid aminotransferase: CP968_10120, CP968_26845.

Leucine biosynthesis, 2-oxoisovalerate => 2-oxoisocaproate (module M00432, complete in this genome)
Step 1: 3-Methyl-2-oxobutanoic acid + Acetyl-CoA => alpha-Isopropylmalate. alpha-Isopropylmalate + CoA <=> Acetyl-CoA + 3-Methyl-2-oxobutanoic acid + H2O (R01213, EC 2.3.3.13). Catalysed by 2-isopropylmalate synthase: CP968_10090, leuA (CP968_22455), CP968_28795.
Step 2: alpha-Isopropylmalate <=> (2R,3S)-3-Isopropylmalate. alpha-Isopropylmalate <=> 2-Isopropylmaleate + H2O (R03968, EC 4.2.1.33). Catalysed by 3-isopropylmalate/(R)-2-methylmalate dehydratase large subunit: leuC (CP968_09975); 3-isopropylmalate/(R)-2-methylmalate dehydratase small subunit: leuD (CP968_09970). Then: (2R,3S)-3-Isopropylmalate <=> 2-Isopropylmaleate + H2O (R04001, EC 4.2.1.33). Catalysed by 3-isopropylmalate/(R)-2-methylmalate dehydratase large subunit: leuC; 3-isopropylmalate/(R)-2-methylmalate dehydratase small subunit: leuD.
Step 3: (2R,3S)-3-Isopropylmalate => 4-Methyl-2-oxopentanoate. (2R,3S)-3-Isopropylmalate + NAD+ <=> (2S)-2-Isopropyl-3-oxosuccinate + NADH + H+ (R04426, EC 1.1.1.85). Catalysed by 3-isopropylmalate dehydrogenase: CP968_10125. Then: 4-Methyl-2-oxopentanoate + CO2 <=> (2S)-2-Isopropyl-3-oxosuccinate (R01652). Non-enzymatic.

Isoleucine biosynthesis, pyruvate => 2-oxobutanoate (module M00535, partly present)
Step 1: Pyruvate => (R)-2-Methylmalate. Reaction R07399. No gene is listed for this step.
Step 2: (R)-2-Methylmalate => 2-Methylmaleate. (R)-2-Methylmalate <=> 2-Methylmaleate + H2O (R03896, EC 4.2.1.35). Catalysed by 3-isopropylmalate/(R)-2-methylmalate dehydratase large subunit: leuC; 3-isopropylmalate/(R)-2-methylmalate dehydratase small subunit: leuD.
Step 3: 2-Methylmaleate => D-erythro-3-Methylmalate. 2-Methylmaleate + H2O <=> D-erythro-3-Methylmalate (R03898, EC 4.2.1.35). Catalysed by 3-isopropylmalate/(R)-2-methylmalate dehydratase large subunit: leuC; 3-isopropylmalate/(R)-2-methylmalate dehydratase small subunit: leuD.
Step 4: D-erythro-3-Methylmalate => 2-Oxobutanoate. 2-Oxobutanoate + CO2 + NADH + H+ <=> D-erythro-3-Methylmalate + NAD+ (R00994, EC 1.1.1.85). Catalysed by 3-isopropylmalate dehydrogenase: CP968_10125.

Further reactions
  L-Threonine => 2-Oxobutanoate. L-Threonine <=> 2-Oxobutanoate + Ammonia (R00996, EC 4.3.1.19). Catalysed by threonine dehydratase: CP968_05920, CP968_12880.
  3-Methyl-2-oxobutanoic acid <=> L-Valine. L-Valine + Pyruvate <=> 3-Methyl-2-oxobutanoic acid + L-Alanine (R01215, EC 2.6.1.66). Catalysed by alanine-synthesizing transaminase: CP968_12765.
  3-Methyl-2-oxobutanoic acid => L-Valine. L-Valine + H2O + NAD+ <=> 3-Methyl-2-oxobutanoic acid + Ammonia + NADH + H+ (R01434, EC 1.4.1.9). Catalysed by leucine dehydrogenase: CP968_01880.
  (S)-3-Methyl-2-oxopentanoic acid => L-Isoleucine. L-Isoleucine + NAD+ + H2O <=> (S)-3-Methyl-2-oxopentanoic acid + Ammonia + NADH + H+ (R02196, EC 1.4.1.9). Catalysed by leucine dehydrogenase: CP968_01880.
  L-Leucine <=> 4-Methyl-2-oxopentanoate. L-Leucine + H2O + NAD+ <=> 4-Methyl-2-oxopentanoate + Ammonia + NADH + H+ (R01088, EC 1.4.1.9). Catalysed by leucine dehydrogenase: CP968_01880.
  L-Leucine <=> 4-Methyl-2-oxopentanoate. L-Leucine + 2-Oxoglutarate <=> 4-Methyl-2-oxopentanoate + L-Glutamate (R01090, EC 2.6.1.42). Catalysed by branched-chain amino acid aminotransferase: CP968_10120, CP968_26845.

Modules complete in this genome
  Valine/isoleucine biosynthesis, pyruvate => valine / 2-oxobutanoate => isoleucine (M00019)
  Isoleucine biosynthesis, threonine => 2-oxobutanoate => isoleucine (M00570)
  Leucine biosynthesis, 2-oxoisovalerate => 2-oxoisocaproate (M00432)
